# Endocytosis - Sclerotinia sclerotiorum
KEGG pathway ssl04144
Organism: Sclerotinia sclerotiorum (Eukaryotes > Fungi > Ascomycetes > Leotiomycetes)
The steps and any description are KEGG's general ones. This genome's genes are matched to them by orthology.
Class: Cellular Processes > Transport and catabolism

Endocytosis is a mechanism for cells to remove ligands, nutrients, and plasma membrane (PM) proteins, and lipids from the cell surface, bringing them into the cell interior. Transmembrane proteins entering through clathrin-dependent endocytosis (CDE) have sequences in their cytoplasmic domains that bind to the APs (adaptor-related protein complexes) and enable their rapid removal from the PM. In addition to APs and clathrin, there are numerous accessory proteins including dynamin. Depending on the various proteins that enter the endosome membrane, these cargoes are sorted to distinct destinations. Some cargoes, such as nutrient receptors, are recycled back to the PM. Ubiquitylated membrane proteins, such as activated growth-factor receptors, are sorted into intraluminal vesicles and eventually end up in the lysosome lumen via multivesicular endosomes (MVEs). There are distinct mechanisms of clathrin-independent endocytosis (CIE) depending upon the cargo and the cell type.

[Interactions and regulation (reference wiring, genes placed by orthology)]
- Key: -> activation, -| inhibition, => induced expression, =| repressed expression, --- binding, -+- dissociation, ..> indirect effect, -/- lost interaction, ... state change.
- SS1G_00425 [VPS45] --- SS1G_14075 [RBSN]
- SS1G_06150 [CHMP5] --- SS1G_11825 [VPS4]
- SS1G_11825 [VPS4] --- SS1G_12044 [VTA1]
- SS1G_08298 [CHMP7] --- SS1G_10606 [CHMP4A_B]
- SS1G_10606 [CHMP4A_B] --- SS1G_10926 [PDCD6IP]
- SS1G_03270 [CHMP1] --- the complex of SS1G_11825 [VPS4] + SS1G_12044 [VTA1]; SS1G_00527 [CHMP2A]
- SS1G_02264 [HGS] --- SS1G_13503 [STAM]

[Genes]
- SS1G_01065: conserved hypothetical protein [K07941]
- SS1G_01809: hypothetical protein [K01115; EC 3.1.4.4]
- SS1G_04964: hypothetical protein [K01115; EC 3.1.4.4]
- SS1G_08193: hypothetical protein [K01115; EC 3.1.4.4]
- SS1G_12840: hypothetical protein [K04646]
- SS1G_06066: hypothetical protein [K11824]
- SS1G_08464: conserved hypothetical protein [K11825]
- SS1G_07523: conserved hypothetical protein [K11826]
- SS1G_00939: hypothetical protein [K12562]
- SS1G_00343: hypothetical protein [K12471]
- SS1G_06283: hypothetical protein [K12471]
- SS1G_01549: hypothetical protein [K12472]
- SS1G_08266: hypothetical protein [K19366]
- SS1G_03708: conserved hypothetical protein [K10591; EC 2.3.2.26]
- SS1G_05600: hypothetical protein [K23612]
- SS1G_01074: actin-like protein 2 [K17260]
- SS1G_13423: conserved hypothetical protein [K18584]
- SS1G_04510: conserved hypothetical protein [K05757]
- SS1G_03094: conserved hypothetical protein [K05758]
- SS1G_01836: hypothetical protein [K05756]
- SS1G_05178: conserved hypothetical protein [K05755]
- SS1G_05971: hypothetical protein [K05754]
- SS1G_00134: heat shock 70 kDa protein [K03283]
- SS1G_05645: heat shock protein SSB [K03283]
- SS1G_13400: hypothetical protein [K10364]
- SS1G_10002: hypothetical protein [K10365]
- SS1G_00999: hypothetical protein [K18467]
- SS1G_06784: conserved hypothetical protein [K18466]
- SS1G_06818: hypothetical protein [K18468]
- SS1G_04020: conserved hypothetical protein [K17918]
- SS1G_02262: hypothetical protein [K11839; EC 3.4.19.12]
- SS1G_11284: hypothetical protein [K11866; EC 3.4.19.12]
- SS1G_03128: hypothetical protein [K07897; EC 3.6.5.2]
- SS1G_02264: hypothetical protein [K12182]
- SS1G_13503: hypothetical protein [K04705]
- SS1G_10308: hypothetical protein [K12183]
- SS1G_06140: hypothetical protein [K12184]
- SS1G_00087: hypothetical protein [K12188]
- SS1G_08449: hypothetical protein [K12190]
- SS1G_12703: hypothetical protein [K12189]
- SS1G_10200: hypothetical protein [K12195]
- SS1G_10606: hypothetical protein [K12194]
- SS1G_02386: hypothetical protein [K12193]
- SS1G_00527: hypothetical protein [K12191]
- SS1G_08298: hypothetical protein [K15053]
- SS1G_11825: hypothetical protein [K12196]
- SS1G_12044: hypothetical protein [K12199]
- SS1G_03270: vacuolar protein sorting protein [K12197]
- SS1G_06150: hypothetical protein [K12198]
- SS1G_01960: hypothetical protein [K19476]
- SS1G_10926: hypothetical protein [K12200]
- SS1G_07386: hypothetical protein [K17917]
- SS1G_03867: RhoA protein [K04513]
- SS1G_13149: hypothetical protein [K07888, K07889]
- SS1G_14075: hypothetical protein [K12481]
- SS1G_00425: hypothetical protein [K12479]
- SS1G_06028: hypothetical protein [K17919]
- SS1G_13059: GTP-binding protein SAS1 [K07901]
- SS1G_02097: hypothetical protein [K07904]
- SS1G_02921: kinesin heavy chain [K10396; EC 5.6.1.3]
- SS1G_13726: hypothetical protein [K04393]
- SS1G_02440: hypothetical protein [K12486]
- SS1G_04075: hypothetical protein [K12488]
- SS1G_02593: hypothetical protein [K12492]
- SS1G_14476: hypothetical protein [K12493]
- SS1G_14073: hypothetical protein [K18442]
- SS1G_08481: hypothetical protein [K18443]
- SS1G_06730: ADP-ribosylation factor 1 [K07937]

[Compounds on the reference map, across all species]
GDP; GTP; 1-Phosphatidyl-1D-myo-inositol 3-phosphate; 1-Phosphatidyl-D-myo-inositol 4,5-bisphosphate; Phosphatidylinositol-3,4,5-trisphosphate; 1-Phosphatidyl-1D-myo-inositol 3,5-bisphosphate

[Related pathways]
- Phosphatidylinositol signaling system; SNARE interactions in vesicular transport; Lysosome
